Chromatin organisation > nucleosome remodeling > SWR1 chromatin remodeling complex
Cucumis sativus L., MapMan bin assignment (PLAZA 5.0)

Identifier: 12.4.4
Parent bin: Chromatin organisation > nucleosome remodeling
Child terms with annotated genes: Chromatin organisation > nucleosome remodeling > SWR1 chromatin remodeling complex > ATPase component PIE1 (1); Chromatin organisation > nucleosome remodeling > SWR1 chromatin remodeling complex > component SWC2 (1); Chromatin organisation > nucleosome remodeling > SWR1 chromatin remodeling complex > component SWC6 (1); Chromatin organisation > nucleosome remodeling > SWR1 chromatin remodeling complex > helicase component RVB (2); Chromatin organisation > nucleosome remodeling > SWR1 chromatin remodeling complex > methylation reader component MBD9 (1); Chromatin organisation > nucleosome remodeling > SWR1 chromatin remodeling complex > SWR1/NuA4-complexes shared module (3)

Chromatin organisation > nucleosome remodeling > SWR1 chromatin remodeling complex > ATPase component PIE1 (1):
CsaV3_3G038900

Chromatin organisation > nucleosome remodeling > SWR1 chromatin remodeling complex > component SWC2 (1):
- CsaV3_5G005080

Chromatin organisation > nucleosome remodeling > SWR1 chromatin remodeling complex > component SWC6 (1):
CsaV3_6G015890

Chromatin organisation > nucleosome remodeling > SWR1 chromatin remodeling complex > helicase component RVB (2):
CsaV3_3G041050, CsaV3_6G044230

Chromatin organisation > nucleosome remodeling > SWR1 chromatin remodeling complex > methylation reader component MBD9 (1):
CsaV3_3G042270

Chromatin organisation > nucleosome remodeling > SWR1 chromatin remodeling complex > SWR1/NuA4-complexes shared module (3):
- CsaV3_1G003700
- CsaV3_6G047010
- CsaV3_7G030200
